# One carbon pool by folate - Pectobacterium odoriferum
KEGG pathway pcv00670
Organism: Pectobacterium odoriferum (Prokaryotes > Bacteria > Enterobacteria > Pectobacterium)
The steps and any description are KEGG's general ones. This genome's genes are matched to them by orthology.
Class: Metabolism > Metabolism of cofactors and vitamins

Cysteine biosynthesis, homocysteine + serine => cysteine (module M00338, complete in this genome):
(1) L-Serine + L-Homocysteine => L-Cystathionine. L-Serine + L-Homocysteine <=> L-Cystathionine + H2O (R01290, EC 4.2.1.22). Catalysed by cystathionine beta-synthase: BCS7_13885, BCS7_19480.
(2) L-Cystathionine => L-Cysteine. L-Cystathionine + H2O <=> L-Cysteine + Ammonia + 2-Oxobutanoate (R01001, EC 4.4.1.1). Catalysed by cystathionine gamma-lyase: BCS7_13890.

C1-unit interconversion, prokaryotes (module M00140, partly present):
(1) Tetrahydrofolate <=> 5,10-Methylenetetrahydrofolate. 5,10-Methylenetetrahydrofolate + Glycine + H2O <=> Tetrahydrofolate + L-Serine (R00945, EC 2.1.2.1). Catalysed by glycine hydroxymethyltransferase: BCS7_15425, glyA (BCS7_19130).
(2) 5,10-Methylenetetrahydrofolate <=> 5,10-Methenyltetrahydrofolate. 5,10-Methylenetetrahydrofolate + NADP+ <=> 5,10-Methenyltetrahydrofolate + NADPH (R01220, EC 1.5.1.5). Catalysed by methylenetetrahydrofolate dehydrogenase (NADP+) / methenyltetrahydrofolate cyclohydrolase: BCS7_14915.
(3) 5,10-Methenyltetrahydrofolate <=> 10-Formyltetrahydrofolate. 5,10-Methenyltetrahydrofolate + H2O <=> 10-Formyltetrahydrofolate + H+ (R01655, EC 3.5.4.9). Catalysed by methylenetetrahydrofolate dehydrogenase (NADP+) / methenyltetrahydrofolate cyclohydrolase: BCS7_14915.
(4) 10-Formyltetrahydrofolate <=> Tetrahydrofolate. Reaction R00943. No gene is listed for this step.

Further reactions:
Choline => Betaine aldehyde. Choline + Acceptor <=> Betaine aldehyde + Reduced acceptor (R01025, EC 1.1.99.1). Catalysed by choline dehydrogenase: BCS7_12800.
L-Methionine => S-Adenosyl-L-methionine. Orthophosphate + Diphosphate + S-Adenosyl-L-methionine <=> ATP + L-Methionine + H2O (R00177, EC 2.5.1.6). Catalysed by S-adenosylmethionine synthetase: BCS7_18495.
5-Methyltetrahydrofolate <=> Tetrahydrofolate. 5-Methyltetrahydrofolate + L-Homocysteine <=> Tetrahydrofolate + L-Methionine (R00946, EC 2.1.1.13). Catalysed by 5-methyltetrahydrofolate--homocysteine methyltransferase: metH (BCS7_18805).
Tetrahydrofolate <=> 5,10-Methylenetetrahydrofolate. [Protein]-S8-aminomethyldihydrolipoyllysine + Tetrahydrofolate <=> Dihydrolipoylprotein + 5,10-Methylenetetrahydrofolate + Ammonia (R04125, EC 2.1.2.10). Catalysed by glycine cleavage system T protein (aminomethyltransferase): gcvT (BCS7_03180).
5,10-Methylenetetrahydrofolate <=> Dihydrofolate. dUMP + 5,10-Methylenetetrahydrofolate <=> Dihydrofolate + dTMP (R02101, EC 2.1.1.45). Catalysed by thymidylate synthase: BCS7_04795.
Dihydrofolate <=> Tetrahydrofolate. Tetrahydrofolate + NAD+ <=> Dihydrofolate + NADH + H+ (R00936, EC 1.5.1.3). Catalysed by dihydrofolate reductase: folA (BCS7_18225); dihydromonapterin reductase / dihydrofolate reductase: BCS7_11570.
Dihydrofolate <=> Tetrahydrofolate. Tetrahydrofolate + NADP+ <=> Dihydrofolate + NADPH + H+ (R00939, EC 1.5.1.3). Catalysed by dihydrofolate reductase: folA; dihydromonapterin reductase / dihydrofolate reductase: BCS7_11570.
5,10-Methylenetetrahydrofolate => 5-Methyltetrahydrofolate. 5-Methyltetrahydrofolate + NAD+ <=> 5,10-Methylenetetrahydrofolate + NADH + H+ (R07168, EC 1.5.1.54). Catalysed by methylenetetrahydrofolate reductase (NADH): metF (BCS7_20270).
5,10-Methenyltetrahydrofolate => Folinic acid. Folinic acid <=> 5,10-Methenyltetrahydrofolate + H2O (R02300, EC 2.1.2.10). Catalysed by glycine cleavage system T protein (aminomethyltransferase): gcvT.
Folinic acid => 5,10-Methenyltetrahydrofolate. ATP + Folinic acid + H+ <=> ADP + Orthophosphate + 5,10-Methenyltetrahydrofolate (R02301, EC 6.3.3.2). Catalysed by 5-formyltetrahydrofolate cyclo-ligase: BCS7_02385.
5,10-Methenyltetrahydrofolate => Tetrahydrofolate. 5'-Phosphoribosylglycinamide + 5,10-Methenyltetrahydrofolate + H2O <=> 5'-Phosphoribosyl-N-formylglycinamide + Tetrahydrofolate (R04326, EC 2.1.2.2). Catalysed by phosphoribosylglycinamide formyltransferase 1: purN (BCS7_05835).
10-Formyltetrahydrofolate => Tetrahydrofolate. 10-Formyltetrahydrofolate + H2O <=> Formate + Tetrahydrofolate (R00944, EC 3.5.1.10). Catalysed by formyltetrahydrofolate deformylase: BCS7_10205.
10-Formyltetrahydrofolate <=> Tetrahydrofolate. 10-Formyltetrahydrofolate + 5'-Phosphoribosylglycinamide <=> Tetrahydrofolate + 5'-Phosphoribosyl-N-formylglycinamide (R04325, EC 2.1.2.2). Catalysed by phosphoribosylglycinamide formyltransferase 1: purN.
10-Formyltetrahydrofolate <=> Tetrahydrofolate. 10-Formyltetrahydrofolate + 1-(5'-Phosphoribosyl)-5-amino-4-imidazolecarboxamide <=> Tetrahydrofolate + 1-(5'-Phosphoribosyl)-5-formamido-4-imidazolecarboxamide (R04560, EC 2.1.2.3). Catalysed by phosphoribosylaminoimidazolecarboxamide formyltransferase / IMP cyclohydrolase: purH (BCS7_01060).
L-Homocysteine => L-Methionine. S-Methyl-L-methionine + L-Homocysteine <=> 2 L-Methionine (R11063, EC 2.1.1.10). Catalysed by homocysteine S-methyltransferase: BCS7_07720.
Folate => Tetrahydrofolate. Tetrahydrofolate + 2 NAD+ <=> Folate + 2 NADH + 2 H+ (R00937, EC 1.5.1.3). Catalysed by dihydrofolate reductase: folA.
Folate => Tetrahydrofolate. Tetrahydrofolate + 2 NADP+ <=> Folate + 2 NADPH + 2 H+ (R00940, EC 1.5.1.3). Catalysed by dihydrofolate reductase: folA.
Folate <=> Dihydrofolate. Dihydrofolate + NAD+ <=> Folate + NADH + H+ (R02235, EC 1.5.1.3). Catalysed by dihydrofolate reductase: folA.
Folate <=> Dihydrofolate. Dihydrofolate + NADP+ <=> Folate + NADPH + H+ (R02236, EC 1.5.1.3). Catalysed by dihydrofolate reductase: folA.

Other genes on the map:
BCS7_03190: glycine dehydrogenase [K00281; EC 1.4.4.2]
BCS7_17865: dihydrolipoamide dehydrogenase [K00382; EC 1.8.1.4]
BCS7_03185: glycine cleavage system protein H [K02437]

Modules complete in this genome:
Tetrahydrofolate biosynthesis, GTP => THF (M00126)
Cysteine biosynthesis, homocysteine + serine => cysteine (M00338)
Glycine cleavage system (M00621)
